Galactose metabolism in Photobacterium aquimaris

Class: Carbohydrate metabolism. Proteins placed by automatic annotation (unreviewed entries).

Member: galactokinase (EC 2.7.1.6). Genes: galK (PAQU9191_00997, A0A1Y6KUQ2)
  alpha-D-galactose + ATP = alpha-D-galactose 1-phosphate + ADP + H(+) [RHEA:13553]
Member: UDP-glucose--hexose-1-phosphate uridylyltransferase (EC 2.7.7.12). Genes: galT (PAQU9191_00998, A0A1Y6KX86)
  alpha-D-galactose 1-phosphate + UDP-alpha-D-glucose = alpha-D-glucose 1-phosphate + UDP-alpha-D-galactose [RHEA:13989]
Member: UDP-glucose 4-epimerase (EC 5.1.3.2). Genes: galE (PAQU9191_01365, A0A1Y6KVQ5)
  UDP-alpha-D-glucose = UDP-alpha-D-galactose [RHEA:22168]
